Citrate cycle (TCA cycle) - Orrella marina
KEGG pathway boz00020
Organism: Orrella marina (Prokaryotes > Bacteria > Betaproteobacteria > Orrella)
Genes are placed on KEGG's reference pathway by orthology. The organism may not use every step.
Class: Metabolism > Carbohydrate metabolism

[Citrate cycle (TCA cycle, Krebs cycle) (module M00009, complete in this genome)]
1) Acetyl-CoA + Oxaloacetate <=> Citrate. Citrate + CoA <=> Acetyl-CoA + H2O + Oxaloacetate (R00351, EC 2.3.3.1). Catalysed by citrate synthase: gltA (DBV39_09105), DBV39_17595.
2) Citrate <=> Isocitrate. Citrate <=> cis-Aconitate + H2O (R01325, EC 4.2.1.3). Catalysed by aconitate hydratase: acnA (DBV39_18325), acnA (DBV39_09170); aconitate hydratase 2 / 2-methylisocitrate dehydratase: DBV39_09165. Then: Isocitrate <=> cis-Aconitate + H2O (R01900, EC 4.2.1.3). Catalysed by aconitate hydratase: acnA; aconitate hydratase 2 / 2-methylisocitrate dehydratase: DBV39_09165. Alternatively: Citrate <=> Isocitrate (R01324, EC 4.2.1.3). Catalysed by aconitate hydratase: acnA; aconitate hydratase 2 / 2-methylisocitrate dehydratase: DBV39_09165.
3) Isocitrate => 2-Oxoglutarate. Isocitrate + NADP+ <=> Oxalosuccinate + NADPH + H+ (R01899, EC 1.1.1.42). Catalysed by isocitrate dehydrogenase: DBV39_11070, DBV39_04875. Then: Oxalosuccinate <=> 2-Oxoglutarate + CO2 (R00268, EC 1.1.1.42). Catalysed by isocitrate dehydrogenase: DBV39_11070, DBV39_04875. Alternatively: Isocitrate + NADP+ <=> 2-Oxoglutarate + CO2 + NADPH + H+ (R00267, EC 1.1.1.42). Catalysed by isocitrate dehydrogenase: DBV39_11070, DBV39_04875.
4) 2-Oxoglutarate + Enzyme N6-(lipoyl)lysine => [Dihydrolipoyllysine-residue succinyltransferase] S-succinyldihydrolipoyllysine. 2-Oxoglutarate + Thiamin diphosphate <=> 3-Carboxy-1-hydroxypropyl-ThPP + CO2 (R00621, EC 1.2.4.2). Catalysed by 2-oxoglutarate dehydrogenase E1 component: sucA (DBV39_09075). Then: 3-Carboxy-1-hydroxypropyl-ThPP + Enzyme N6-(lipoyl)lysine <=> [Dihydrolipoyllysine-residue succinyltransferase] S-succinyldihydrolipoyllysine + Thiamin diphosphate (R03316, EC 1.2.4.2). Catalysed by 2-oxoglutarate dehydrogenase E1 component: sucA. Alternatively: 2-Oxoglutarate + Enzyme N6-(lipoyl)lysine <=> [Dihydrolipoyllysine-residue succinyltransferase] S-succinyldihydrolipoyllysine + CO2 (R01700, EC 1.2.4.2). Catalysed by 2-oxoglutarate dehydrogenase E1 component: sucA.
5) [Dihydrolipoyllysine-residue succinyltransferase] S-succinyldihydrolipoyllysine <=> Succinyl-CoA + Enzyme N6-(dihydrolipoyl)lysine. Succinyl-CoA + Enzyme N6-(dihydrolipoyl)lysine <=> CoA + [Dihydrolipoyllysine-residue succinyltransferase] S-succinyldihydrolipoyllysine (R02570, EC 2.3.1.61). Catalysed by 2-oxoglutarate dehydrogenase E2 component (dihydrolipoamide succinyltransferase): DBV39_09070.
6) Enzyme N6-(dihydrolipoyl)lysine <=> Enzyme N6-(lipoyl)lysine. Enzyme N6-(dihydrolipoyl)lysine + NAD+ <=> Enzyme N6-(lipoyl)lysine + NADH + H+ (R07618, EC 1.8.1.4). Catalysed by dihydrolipoyl dehydrogenase: lpdA (DBV39_09065), DBV39_05435, lpdA (DBV39_03460).
7) Succinyl-CoA <=> Succinate. ATP + Succinate + CoA <=> ADP + Orthophosphate + Succinyl-CoA (R00405, EC 6.2.1.5). Catalysed by succinyl-CoA synthetase alpha subunit: DBV39_03150; succinyl-CoA synthetase beta subunit: DBV39_03145. Alternatively: Succinyl-CoA + Acetate <=> Acetyl-CoA + Succinate (R10343, EC 2.8.3.18). Catalysed by succinyl-CoA:acetate CoA-transferase: DBV39_14700.
8) Succinate <=> Fumarate. Quinone + Succinate <=> Hydroquinone + Fumarate (R02164, EC 1.3.5.1). Catalysed by succinate dehydrogenase flavoprotein subunit: DBV39_09120; succinate dehydrogenase iron-sulfur subunit: sdhB (DBV39_09115); succinate dehydrogenase cytochrome b subunit: sdhC (DBV39_09130); succinate dehydrogenase membrane anchor subunit: sdhD (DBV39_09125).
9) Fumarate <=> (S)-Malate. (S)-Malate <=> Fumarate + H2O (R01082, EC 4.2.1.2). Catalysed by fumarate hydratase, class I: DBV39_17750, DBV39_08400; fumarate hydratase, class II: fumC (DBV39_00815).
10) (S)-Malate <=> Oxaloacetate. (S)-Malate + NAD+ <=> Oxaloacetate + NADH + H+ (R00342, EC 1.1.1.37). Catalysed by malate dehydrogenase: DBV39_09140.

[Pyruvate oxidation, pyruvate => acetyl-CoA (module M00307, complete in this genome)]
1) Pyruvate + Thiamin diphosphate => 2-(alpha-Hydroxyethyl)thiamine diphosphate. Pyruvate + Thiamin diphosphate <=> 2-(alpha-Hydroxyethyl)thiamine diphosphate + CO2 (R00014, EC 1.2.4.1). Catalysed by pyruvate dehydrogenase E1 component: aceE (DBV39_10795), aceE (DBV39_03450).
2) 2-(alpha-Hydroxyethyl)thiamine diphosphate + Enzyme N6-(lipoyl)lysine <=> [Dihydrolipoyllysine-residue acetyltransferase] S-acetyldihydrolipoyllysine + Thiamin diphosphate (R03270, EC 1.2.4.1). Catalysed by pyruvate dehydrogenase E1 component: aceE.
3) [Dihydrolipoyllysine-residue acetyltransferase] S-acetyldihydrolipoyllysine <=> Acetyl-CoA + Enzyme N6-(dihydrolipoyl)lysine. Acetyl-CoA + Enzyme N6-(dihydrolipoyl)lysine <=> CoA + [Dihydrolipoyllysine-residue acetyltransferase] S-acetyldihydrolipoyllysine (R02569, EC 2.3.1.12). Catalysed by pyruvate dehydrogenase E2 component (dihydrolipoyllysine-residue acetyltransferase): DBV39_03455.
- Alternative to steps 1-3: Pyruvate => Acetyl-CoA. Pyruvate + CoA + NAD+ <=> Acetyl-CoA + CO2 + NADH + H+ (R00209, EC 1.2.1.104). Catalysed by pyruvate dehydrogenase E1 component: aceE; dihydrolipoyl dehydrogenase: lpdA, DBV39_05435; pyruvate dehydrogenase E2 component (dihydrolipoyllysine-residue acetyltransferase): DBV39_03455.
4) Enzyme N6-(dihydrolipoyl)lysine <=> Enzyme N6-(lipoyl)lysine. Reaction R07618 (lpdA, DBV39_05435), as in step 6 of module M00009.

[Further reactions]
- Oxaloacetate => Phosphoenolpyruvate. GTP + Oxaloacetate <=> GDP + Phosphoenolpyruvate + CO2 (R00431, EC 4.1.1.32). Catalysed by phosphoenolpyruvate carboxykinase (GTP): DBV39_03040.
- Oxaloacetate => Phosphoenolpyruvate. ITP + Oxaloacetate <=> IDP + Phosphoenolpyruvate + CO2 (R00726, EC 4.1.1.32). Catalysed by phosphoenolpyruvate carboxykinase (GTP): DBV39_03040.

[Modules complete in this genome]
- Citrate cycle, first carbon oxidation, oxaloacetate => 2-oxoglutarate (M00010)
- Citrate cycle, second carbon oxidation, 2-oxoglutarate => oxaloacetate (M00011)
- Gluconeogenesis, oxaloacetate => fructose-6P (M00003)
- Citrate cycle (TCA cycle, Krebs cycle) (M00009)
- Pyruvate oxidation, pyruvate => acetyl-CoA (M00307)
